Organism: Micromonospora haikouensis. Proteins placed by automatic annotation (unreviewed entries).

Sub-pathway: sn-glycerol 3-phosphate from glycerol
Step 1 of 1: glycerol kinase (EC 2.7.1.30). Genes: glpK (TK50_20010, A0A0D0UWR3)
  glycerol + ATP = sn-glycerol 3-phosphate + ADP + H(+) [RHEA:21644]

Pathway: glycerol degradation via glycerol kinase pathway (polyol metabolism) in Micromonospora haikouensis.
